# RNA processing > mRNA sequestration > mRNA-binding regulatory factor (RBP45/47)

Organism: Chara braunii
Source: MapMan bin assignment (PLAZA 5.0)

Genes assigned to this bin (2):
- CBR_g52192
- CBR_g26019

Identifier: 16.8.4
Parent bin: RNA processing > mRNA sequestration
